Dimethylallyl diphosphate biosynthesis in Rhizobium vallis

Class: Isoprenoid biosynthesis. Proteins placed by automatic annotation (unreviewed entries).

Sub-pathway: dimethylallyl diphosphate from (2E)-4-hydroxy-3-methylbutenyl diphosphate
Step 1 of 1: 4-hydroxy-3-methylbut-2-enyl diphosphate reductase (EC 1.17.7.4). Genes: ispH (EFQ99_07875, A0A3S0RBJ7)
  isopentenyl diphosphate + 2 oxidized [2Fe-2S]-[ferredoxin] + H2O = (2E)-4-hydroxy-3-methylbut-2-enyl diphosphate + 2 reduced [2Fe-2S]-[ferredoxin] + 2 H(+) [RHEA:24488]
  dimethylallyl diphosphate + 2 oxidized [2Fe-2S]-[ferredoxin] + H2O = (2E)-4-hydroxy-3-methylbut-2-enyl diphosphate + 2 reduced [2Fe-2S]-[ferredoxin] + 2 H(+) [RHEA:24825]
